Organism: Avicennia marina
Source: MapMan bin assignment (PLAZA 5.0)

Genes assigned to this bin (3):
- MSTRG.22433
- MSTRG.24145
- MSTRG.3538

MapMan bin: Protein biosynthesis > translation initiation > Pre-Initiation Complex (PIC) module > eIF2 Met-tRNA binding factor activity > eIF2-GTP hydrolysis activating factor (eIF5)
Identifier: 17.4.1.2.2
Parent bin: Protein biosynthesis > translation initiation > Pre-Initiation Complex (PIC) module > eIF2 Met-tRNA binding factor activity
